L-histidine degradation into L-glutamate in Paenibacillus durus

Class: Amino-acid degradation. Proteins placed by automatic annotation (unreviewed entries).

Sub-pathway: N-formimidoyl-L-glutamate from L-histidine
Step 1 of 3: histidine ammonia-lyase (EC 4.3.1.3). Genes: hutH (PDUR_14830, A0A089HQP0)
  L-histidine = trans-urocanate + NH4(+) [RHEA:21232]
Step 2 of 3: urocanate hydratase (EC 4.2.1.49). Genes: PDUR_08240 (A0A089ISE1), hutU (PDUR_14825, A0A089IVP5)
  4-imidazolone-5-propanoate = trans-urocanate + H2O [RHEA:13101]
Step 3 of 3: imidazolonepropionase (EC 3.5.2.7). Genes: hutI (PDUR_14820, A0A089HRQ6)
  4-imidazolone-5-propanoate + H2O = N-formimidoyl-L-glutamate [RHEA:23660]
